# Efferocytosis - Halioglobus japonicus
KEGG pathway hja04148
Organism: Halioglobus japonicus (Prokaryotes > Bacteria > other Gammaproteobacteria > Halioglobus)
Derived from the reference map by orthology, which does not show that the pathway is active here.
Class: Cellular Processes > Transport and catabolism

Genes
- BST95_13900: hypothetical protein [K01581; EC 4.1.1.17]
- BST95_17610: ubiquinol-cytochrome c reductase iron-sulfur subunit [K00411; EC 7.1.1.8]
